Pathway: MAPK signaling pathway - Halichoeres trimaculatus (threespot wrasse)
KEGG pathway htc04010
Organism: Halichoeres trimaculatus (threespot wrasse) (Eukaryotes > Animals > Fishes > other Teleostei)
Derived from the reference map by orthology, which does not show that the pathway is active here.
Only part of this genome's gene assignments is listed here.
Class: Environmental Information Processing > Signal transduction

Interactions and regulation (reference wiring, genes placed by orthology):
- 3',5'-Cyclic AMP activates rapgef2b and prkacba group (prkacba, prkacbb, prkacab, prkacaa).
- rapgef2b activates kras group (kras, rras2, rras, mrasa, 141796286 [HRAS], 141809809 [KRAS]).
- kras group activates braf, raf1a and araf.
- araf activates map2k1 and map2k2a/map2k2b by phosphorylation.
- map2k2a/map2k2b phosphorylates mapk1/mapk3.
- mapk1/mapk3 binds lamtor3.
- mapk1/mapk3 phosphorylates maptb/141785364 [MAPT], stmn1b/141803444 [STMN1], pla2g4ab/141809639 [PLA2G4], mknk2b/mknk1, rps6ka2 group (rps6ka2, rps6kal, rps6ka1, rps6ka3b), elk1, elk4 and the complex of myca/141804393 [MYC] + max/141807016 [MAX].
- lamtor3 binds map2k1 and map2k2a/map2k2b.
- map2k1 phosphorylates mapk1/mapk3.
- rps6ka2 group phosphorylates atf4a/atf4b.
- mknk2b/mknk1 phosphorylates atf4a/atf4b.
- raf1a phosphorylates map2k1 and map2k2a/map2k2b.
- braf phosphorylates map2k1 and map2k2a/map2k2b.
- prkacba group phosphorylates rap1aa/141788523 [RAP1A]/141810452 [RAP1B].
- rap1aa/141788523 [RAP1A]/141810452 [RAP1B] activates braf.
- Diacylglycerol activates prkcab/prkcg/141787198 [PRKCA] and prkacba group.
- prkcab/prkcg/141787198 [PRKCA] phosphorylates kras group and raf1a.
- cacna1ab group (cacna1ab, cacna1aa, cacna1ba, cacna1bb, cacna1c, cacna1db, cacna1da, cacna1ea, cacna1fa, cacna1fb, cacna1g, cacna1ha, cacna1ib, cacna1ia, cacna2d1a, cacna2d2a, cacna2d3a, cacna2d4a, cacng1b, cacng3b, cacng3a, cacng6b, cacng7b, 141804382 [CACNA1E], 141796481 [CACNA2D1], 141802091 [CACNA2D2], 141801192 [CACNA2D3], 141796118 [CACNA2D4], 141784755 [CACNG1], 141803049 [CACNG6], 141803048 [CACNG7]) is linked to rasgrf1 group (rasgrf1, rasgrf2b, rasgrf2a, 141787534 [RASGRF1]) and rasgrp4 group (rasgrp4, rasgrp3, 141806833 [RASGRP1], 141784391 [RASGRP2]) via Calcium cation.
- rasgrp4 group activates kras group.
- rasgrf1 group activates kras group.
- egf group (egf, tgfa, fgf1a, fgf2, fgf7, fgf3, fgf4, fgf22, fgf17, fgf10b, fgf5, fgf20b, fgf24, fgf16, fgf8a, fgf10a, fgf8b, fgf19, fgf23, ngfb, ngfa, bdnf, ntf3, ins, insb, igf1, igf2b, pdgfab, pdgfba, pdgfc, pdgfd, kitlga, vegfba, vegfaa, vegfab, pgfb, vegfd, vegfc, hgfb, hgfa, angpt4, angpt1, angpt2a, angpt2b, efna2b, efna5b, efna4, efna3b, efna1b, efna3a, efna1a, efna5a, efna2a, gdnfa, artn, 141790914 [EREG], 141791559 [FGF1], 141793334 [FGF], 141793880 [FGF], 141797156 [FGF], 141808643 [FGF], 141810334 [FGF], 141810552 [FGF], 141796213 [FGF23], 141787161 [PDGFA], 141810726 [KITLG], 141801888 [PGF], 141786032 [VEGFC_D], 141790931 [GDNF], 141804762 [NRTN], 141803769 [ARTN], 141800020 [PSPN]) activates egfra group (egfra, erbb2, erbb3a, erbb3b, erbb4b, fgfr1a, fgfr2, fgfr3, fgfr4, ngfrb, nradd, ngfra, ntrk1, ntrk2a, ntrk2b, insrb, insra, igf1rb, igf1ra, pdgfra, pdgfrb, csf1rb, csf1ra, kitb, kita, kdrl, flt1, flt4, kdr, met, epha2a, epha2b, ret, 141807370 [EGFR], 141785767 [ERBB4], 141805194 [FGFR1], 141798328 [FGFR2], 141791488 [PDGFRB], 141807532 [FLT3]).
- gna12a group (gna12a, gng12b, gng12a, 141809503 [GNG12]) activates rasa2.
- rasa2 inhibits kras group.
- sos1/sos2 binds grb2b.
- sos1/sos2 activates kras group.
- grb2b binds egfra group.
- nf1a inhibits kras group.
- 141790180 [RASA1] inhibits kras group.
- ptpn5 group (ptpn5, dusp3a, 141799661 [PTPN7], 141809478 [DUSP3]) inhibits mapk1/mapk3 by dephosphorylation.
- dusp1 group (dusp1, dusp5, dusp2, dusp7, dusp8a, dusp4, dusp16, dusp6, dusp10, 141799370 [DUSP2S], 141809601 [DUSP2S]) inhibits mapk1/mapk3 by dephosphorylation.
- hspa8 group (hspa8, hspa8b, hspa1b, hsc70, 141809833 [HSPA1_6_8], 141809834 [HSPA1_6_8], 141810078 [HSPA1_6_8], 141810080 [HSPA1_6_8]) inhibits mapk8b group (mapk8b, mapk9, mapk8a, mapk10).
- mapk8b group binds mapk8ip3 and crk/crkl/141791947 [CRK].
- mapk8b group phosphorylates jun group (jun, june, fosab, 141804876 [JUN], 141801914 [FOS]), elk1 and tp53.
- mapk8b group inhibits nfatc1/141800183 [NFATC1] and nfatc3a/141796079 [NFATC3] by phosphorylation.
- ppp3cca group (ppp3cca, ppp3ca, ppp3ccb, ppp3r1b, 141784416 [PPP3C], 141793153 [PPP3C], 141794749 [PPP3R]) dephosphorylates nfatc1/141800183 [NFATC1] and nfatc3a/141796079 [NFATC3].
- The complex of elk4 + elk1 induces expression of fosab/141801914 [FOS].
- rac3b/141802785 [CDC42]/141807915 [RAC2] activates pak2b/141806843 [PAK2].
- pak2b/141806843 [PAK2] phosphorylates map3k2/map3k22/map3k3.
- map3k9/map3k10/map3k21 phosphorylates map2k7.
- map2k7 binds mapk8ip3.
- map2k7 phosphorylates mapk8b group.
- ppm1nb/ppm1na/ppm1aa inhibits map2k6/141809870 [MAP2K6], map2k7 and map2k4b/map2k4a by dephosphorylation.
- map2k4b/map2k4a binds mapk8ip3, crk/crkl/141791947 [CRK], flna and arrb2b/arrb1/141791291 [ARRB].
- map2k4b/map2k4a phosphorylates mapk8b group.
- map2k6/141809870 [MAP2K6] phosphorylates mapk12a group (mapk12a, mapk13, mapk14a, mapk11, mapk12b, 141799070 [P38]).
- mapk12a group phosphorylates atf2, elk1, tp53, elk4, ddit3, max/141807016 [MAX], mef2cb/mef2ca, mapkapk5, mapkapk2a/mapkapk3/141798640 [MAPKAPK3], rps6ka4 and cdc25b.
- rps6ka4 phosphorylates atf4a/atf4b.
- mapkapk2a/mapkapk3/141798640 [MAPKAPK3] phosphorylates hspb1/141804983 [HSPB1] and atf4a/atf4b.
- mapkapk5 phosphorylates hspb1/141804983 [HSPB1].
- mapk8ip1b/141796597 [MAPK8IP1] binds mapk8b group, map2k7 and 141811146 [MAP3K11].
- 141811146 [MAP3K11] binds mapk8ip3.
- 141811146 [MAP3K11] phosphorylates map2k7.
- dusp5 group (dusp5, dusp2, dusp7, dusp8a, dusp4, dusp16, dusp10, 141799370 [DUSP2S], 141809601 [DUSP2S]) inhibits mapk8b group and mapk12a group by dephosphorylation.
- mecom inhibits mapk8b group.
- tnfa activates tnfrsf1a.
- tnfrsf1a is linked to tradd (relation type not given).
- tradd activates traf2b/141791057 [TRAF2].
- tradd indirectly activates casp3a/141793298 [CASP3].
- casp3a/141793298 [CASP3] activates 141792248 [STK4] and pak2b/141806843 [PAK2].
- traf2b/141791057 [TRAF2] activates map4k2, map3k5/141801106 [MAP3K5] and tab1.
- tab1 activates map3k7/141806368 [MAP3K7].
- map3k7/141806368 [MAP3K7] phosphorylates map3k14b/map3k14a, ikbkb group (ikbkb, ikbkg, 141785362 [IKBKA], 141795526 [IKBKA]), map2k6/141809870 [MAP2K6] and nlk2/nlk1.
- ikbkb group acts indirectly on nfkb1/nfkb2/rela.
- map3k14b/map3k14a acts indirectly on nfkb1/nfkb2/rela.
- map3k14b/map3k14a phosphorylates ikbkb group.
- map3k5/141801106 [MAP3K5] phosphorylates map2k6/141809870 [MAP2K6].
- 141790783 [IL1B] activates il1rl2/il1rap.
- il1rl2/il1rap activates myd88.
- myd88 activates irak1/irak4.
- irak1/irak4 indirectly activates traf6.
- traf6 binds tab1.
- faslg/cd40lg activates fas.
- fas activates daxx.
- daxx activates map3k5/141801106 [MAP3K5].
- tgfb1a group (tgfb1a, tgfb5, tgfb2, tgfb3, 141802447 [TGFB3]) activates tgfbr2b group (tgfbr2b, tgfbr2l, tgfbr1b, 141802937 [TGFBR2]).
- tgfbr2b group activates daxx.
- map3k13 phosphorylates map2k7.
- akt3a group (akt3a, akt2, akt1, akt3b, 141791569 [AKT]) inhibits map3k5/141801106 [MAP3K5] and map2k4b/map2k4a by phosphorylation.
- ptpn5 group inhibits mapk8b group and mapk12a group by dephosphorylation.
- gadd45ab group (gadd45ab, gadd45ga, gadd45aa, 141789583 [GADD45], 141805735 [GADD45], 141805736 [GADD45], 141806133 [GADD45]) activates map3k4.
- map3k4 activates map2k6/141809870 [MAP2K6] by phosphorylation.
- tab2 binds traf6.
- tab2 activates map3k7/141806368 [MAP3K7].
- taok2b group (taok2b, taok3a, taok1b, taok1a, taok3b, taok2a) activates map2k6/141809870 [MAP2K6] by phosphorylation.
- ppm1bb/ppm1ba inhibits map3k7/141806368 [MAP3K7] by dephosphorylation.
- ppp5c inhibits map3k5/141801106 [MAP3K5] by dephosphorylation.
- map2k5 phosphorylates mapk7.
- mapk7 phosphorylates nr4a1/141797123 [NR4A1].

Genes:
- 141793298: caspase 3 [K02187; EC 3.4.22.56]
- casp3a (141804703): caspase 3 [K02187; EC 3.4.22.56]
- daxx (141803501): death-associated protein 6 [K02308]
- nfkb1 (141793613): nuclear factor NF-kappa-B p105 subunit [K02580]
- ngfb (141790156): (RefSeq) nerve growth factor [K02582]
- ngfa (141799187): (RefSeq) neurotrophin-7 [K02582]
- ngfrb (141785578): tumor necrosis factor receptor superfamily member 16 [K02583]
- nradd (141801034): tumor necrosis factor receptor superfamily member 16 [K02583]
- ngfra (141809967): tumor necrosis factor receptor superfamily member 16 [K02583]
- 141787198: classical protein kinase C alpha type [K02677; EC 2.7.11.13]
- prkcab (141809445): classical protein kinase C alpha type [K02677; EC 2.7.11.13]
- 141796286: GTPase HRas [K02833]
- sos1 (141804328): son of sevenless [K03099]
- sos2 (141806324): son of sevenless [K03099]
- tnfa (141803174): tumor necrosis factor superfamily, member 2 [K03156]
- tnfrsf1a (141801263): tumor necrosis factor receptor superfamily member 1A [K03158]
- tradd (141787681): tumor necrosis factor receptor type 1-associated DEATH domain protein [K03171]
- 141791057: TNF receptor-associated factor 2 [K03173; EC 2.3.2.27]
- traf2b (141805099): TNF receptor-associated factor 2 [K03173; EC 2.3.2.27]
- traf6 (141787399): TNF receptor-associated factor 6 [K03175; EC 2.3.2.27]
- ntrk1 (141800482): neurotrophic tyrosine kinase receptor type 1 [K03176; EC 2.7.10.1]
- hspa8 (141791295): (RefSeq) heat shock cognate 71 kDa protein [K03283]
- hspa8b (141798030): (RefSeq) heat shock protein family A (Hsp70) member 8b [K03283]
- hspa1b (141799048): (RefSeq) heat shock 70 kDa protein-like [K03283]
- hsc70 (141800447): (RefSeq) heat shock cognate 71 kDa protein [K03283]
- 141809833: heat shock 70 kDa protein 1-like [K03283]
- 141809834: heat shock 70 kDa protein 1-like [K03283]
- 141810078: heat shock 70 kDa protein 1-like [K03283]
- 141810080: heat shock 70 kDa protein 1 [K03283]
- cacna1ab (141787208): voltage-dependent calcium channel P/Q type alpha-1A [K04344]
- cacna1aa (141809963): voltage-dependent calcium channel P/Q type alpha-1A [K04344]
- prkacba (141789391): protein kinase A [K04345; EC 2.7.11.11]
- prkacbb (141804161): protein kinase A [K04345; EC 2.7.11.11]
- prkacab (141804180): protein kinase A [K04345; EC 2.7.11.11]
- prkacaa (141809493): protein kinase A [K04345; EC 2.7.11.11]
- gna12a (141801704): guanine nucleotide-binding protein subunit alpha-12 [K04346]
- gng12b (141788957): guanine nucleotide-binding protein G(I)/G(S)/G(O) subunit gamma-12 [K04347]
- gng12a (141804811): guanine nucleotide-binding protein G(I)/G(S)/G(O) subunit gamma-12 [K04347]
- 141809503: guanine nucleotide-binding protein G(I)/G(S)/G(O) subunit gamma-12 [K04347]
- 141784416: serine/threonine-protein phosphatase 2B catalytic subunit [K04348; EC 3.1.3.16]
- ppp3cca (141790154): serine/threonine-protein phosphatase 2B catalytic subunit [K04348; EC 3.1.3.16]
- ppp3ca (141791485): serine/threonine-protein phosphatase 2B catalytic subunit [K04348; EC 3.1.3.16]
- 141793153: serine/threonine-protein phosphatase 2B catalytic subunit [K04348; EC 3.1.3.16]
- ppp3ccb (141805190): serine/threonine-protein phosphatase 2B catalytic subunit [K04348; EC 3.1.3.16]
- 141787534: Ras-specific guanine nucleotide-releasing factor 1 [K04349]
- rasgrf1 (141796577): Ras-specific guanine nucleotide-releasing factor 1 [K04349]
- rasgrp4 (141797552): RAS guanyl-releasing protein 1 [K04350]
- 141806833: RAS guanyl-releasing protein 1 [K04350]
- 141790180: Ras GTPase-activating protein 1 [K04352]
- 141788523: Ras-related protein Rap-1A [K04353]
- rap1aa (141799217): Ras-related protein Rap-1A [K04353]
- bdnf (141787910): brain-derived neurotrophic factor [K04355]
- ntf3 (141810305): neurotrophin 3 [K04356]
- egf (141793171): epidermal growth factor [K04357]
- fgf7 (141787746): fibroblast growth factor [K04358]
- fgf3 (141788128): fibroblast growth factor [K04358]
- fgf4 (141788135): fibroblast growth factor [K04358]
- fgf22 (141788891): fibroblast growth factor [K04358]
- fgf17 (141790634): fibroblast growth factor [K04358]
- fgf10b (141790809): fibroblast growth factor [K04358]
- fgf5 (141790910): fibroblast growth factor [K04358]
- 141793334: fibroblast growth factor [K04358]
- fgf20b (141793399): fibroblast growth factor [K04358]
- fgf24 (141793461): fibroblast growth factor [K04358]
- fgf16 (141793570): fibroblast growth factor [K04358]
- 141793880: fibroblast growth factor [K04358]
- fgf8a (141794992): fibroblast growth factor [K04358]
- 141797156: fibroblast growth factor [K04358]
- fgf10a (141805166): fibroblast growth factor [K04358]
- fgf8b (141807904): fibroblast growth factor [K04358]
- 141808643: fibroblast growth factor [K04358]
- 141810334: fibroblast growth factor [K04358]
- 141810552: fibroblast growth factor [K04358]
- 141787161: platelet-derived growth factor subunit A [K04359]
- pdgfab (141809014): platelet-derived growth factor subunit A [K04359]
- ntrk2a (141790979): neurotrophic tyrosine kinase receptor type 2 [K04360; EC 2.7.10.1]
- ntrk2b (141805322): neurotrophic tyrosine kinase receptor type 2 [K04360; EC 2.7.10.1]
- egfra (141804103): epidermal growth factor receptor [K04361; EC 2.7.10.1]
- 141807370: epidermal growth factor receptor [K04361; EC 2.7.10.1]
- fgfr1a (141789973): fibroblast growth factor receptor 1 [K04362; EC 2.7.10.1]
- 141805194: fibroblast growth factor receptor 1 [K04362; EC 2.7.10.1]
- pdgfra (141789309): platelet-derived growth factor receptor alpha [K04363; EC 2.7.10.1]
- grb2b (141809805): growth factor receptor-bound protein 2 [K04364]
- braf (141810381): B-Raf proto-oncogene serine/threonine-protein kinase [K04365; EC 2.7.11.1]
- raf1a (141799213): RAF proto-oncogene serine/threonine-protein kinase [K04366; EC 2.7.11.1]
- map2k1 (141796303): mitogen-activated protein kinase kinase 1 [K04368; EC 2.7.12.2]
- map2k2a (141788956): mitogen-activated protein kinase kinase 2 [K04369; EC 2.7.12.2]
- map2k2b (141804398): mitogen-activated protein kinase kinase 2 [K04369; EC 2.7.12.2]
- lamtor3 (141806715): ragulator complex protein LAMTOR3 [K04370]
- mapk1 (141790323): mitogen-activated protein kinase 1/3 [K04371; EC 2.7.11.24]
- mapk3 (141808973): mitogen-activated protein kinase 1/3 [K04371; EC 2.7.11.24]
- mknk2b (141788917): MAP kinase interacting serine/threonine kinase [K04372; EC 2.7.11.1]
- mknk1 (141789556): MAP kinase interacting serine/threonine kinase [K04372; EC 2.7.11.1]
- rps6ka2 (141787474): ribosomal protein S6 kinase alpha-1/2/3/6 [K04373; EC 2.7.11.1]
- rps6kal (141793136): ribosomal protein S6 kinase alpha-1/2/3/6 [K04373; EC 2.7.11.1]
- rps6ka1 (141806143): ribosomal protein S6 kinase alpha-1/2/3/6 [K04373; EC 2.7.11.1]
- rps6ka3b (141807404): ribosomal protein S6 kinase alpha-1/2/3/6 [K04373; EC 2.7.11.1]
- atf4a (141784580): cyclic AMP-dependent transcription factor ATF-4 [K04374]
- atf4b (141810068): cyclic AMP-dependent transcription factor ATF-4 [K04374]
- elk1 (141799103): ETS domain-containing protein Elk-1 [K04375]
- elk4 (141794695): ETS domain-containing protein Elk-4 [K04376]
- 141804393: Myc proto-oncogene protein [K04377]
- myca (141807867): Myc proto-oncogene protein [K04377]
- 141801914: protein c-Fos [K04379]
- fosab (141802307): v-fos FBJ murine osteosarcoma viral oncogene homolog Ab [K04379]
- 141785364: microtubule-associated protein tau [K04380]
- maptb (141809025): microtubule-associated protein tau [K04380]
- stmn1b (141800961): stathmin 1 [K04381]
- 141803444: stathmin 1 [K04381]
- il1rl2 (141808519): interleukin 1 receptor type I [K04386]
- tgfbr2b (141800741): TGF-beta receptor type-2 [K04388; EC 2.7.11.30]
- 141802937: TGF-beta receptor type-2 [K04388; EC 2.7.11.30]
- tgfbr2l (141808346): TGF-beta receptor type-2 [K04388; EC 2.7.11.30]
- faslg (141789498): tumor necrosis factor ligand superfamily member 6 [K04389]
- cd40lg (141793861): tumor necrosis factor ligand superfamily member 6 [K04389]
- fas (141795210): tumor necrosis factor receptor superfamily member 6 [K04390]
- 141802785: cell division control protein 42 homolog [K04393]
- gadd45ab (141788974): growth arrest and DNA-damage-inducible protein [K04402]
- 141789583: growth arrest and DNA-damage-inducible protein [K04402]
- gadd45ga (141790423): growth arrest and DNA-damage-inducible protein [K04402]
- gadd45aa (141804134): growth arrest and DNA-damage-inducible protein [K04402]
- 141805735: growth arrest and DNA-damage-inducible protein [K04402]
- 141805736: growth arrest and DNA-damage-inducible protein [K04402]
- 141806133: growth arrest and DNA-damage-inducible protein [K04402]
- tab1 (141786788): TAK1-binding protein 1 [K04403]
- tab2 (141801892): TAK1-binding protein 2 [K04404]
- 141794745: mitogen-activated protein kinase kinase kinase kinase 3 [K04406; EC 2.7.11.1]
- pak2b (141788647): p21-activated kinase 2 [K04410; EC 2.7.11.1]
- 141806843: p21-activated kinase 2 [K04410; EC 2.7.11.1]
- 141792248: serine/threonine kinase 4 [K04411]
- map4k2 (141784233): mitogen-activated protein kinase kinase kinase kinase 2 [K04414; EC 2.7.11.1]
- map3k9 (141806599): mitogen-activated protein kinase kinase kinase 9 [K04417; EC 2.7.11.25]
- map3k10 (141797758): mitogen-activated protein kinase kinase kinase 10 [K04418; EC 2.7.11.25]
- 141811146: mitogen-activated protein kinase kinase kinase 11 [K04419; EC 2.7.11.25]
- map3k2 (141785845): mitogen-activated protein kinase kinase kinase 2 [K04420; EC 2.7.11.25]
- map3k22 (141807215): mitogen-activated protein kinase kinase kinase 3 [K04421; EC 2.7.11.25]
- map3k3 (141809506): mitogen-activated protein kinase kinase kinase 3 [K04421; EC 2.7.11.25]
- map3k13 (141808280): mitogen-activated protein kinase kinase kinase 13 [K04422; EC 2.7.11.25]
- 141801106: mitogen-activated protein kinase kinase kinase 5 [K04426; EC 2.7.11.25]
- map3k5 (141801580): mitogen-activated protein kinase kinase kinase 5 [K04426; EC 2.7.11.25]
- map3k7 (141801718): mitogen-activated protein kinase kinase kinase 7 [K04427; EC 2.7.11.25]
- 141806368: mitogen-activated protein kinase kinase kinase 7 [K04427; EC 2.7.11.25]
- map3k4 (141794974): mitogen-activated protein kinase kinase kinase 4 [K04428; EC 2.7.11.25]
- taok2b (141784865): thousand and one amino acid protein kinase [K04429; EC 2.7.11.1]
- taok3a (141790547): thousand and one amino acid protein kinase [K04429; EC 2.7.11.1]
- taok1b (141791347): thousand and one amino acid protein kinase [K04429; EC 2.7.11.1]
- taok1a (141797605): thousand and one amino acid protein kinase [K04429; EC 2.7.11.1]
- taok3b (141805875): thousand and one amino acid protein kinase [K04429; EC 2.7.11.1]
- taok2a (141809530): thousand and one amino acid protein kinase [K04429; EC 2.7.11.1]
- map2k4b (141784784): mitogen-activated protein kinase kinase 4 [K04430; EC 2.7.12.2]
- map2k4a (141809507): mitogen-activated protein kinase kinase 4 [K04430; EC 2.7.12.2]
- map2k7 (141799840): mitogen-activated protein kinase kinase 7 [K04431; EC 2.7.12.2]
- map2k6 (141784979): mitogen-activated protein kinase kinase 6 [K04433; EC 2.7.12.2]
- 141809870: mitogen-activated protein kinase kinase 6 [K04433; EC 2.7.12.2]
- mapk8ip1b (141788151): mitogen-activated protein kinase 8 interacting protein 1 [K04434]
- 141796597: mitogen-activated protein kinase 8 interacting protein 1 [K04434]
- mapk8ip3 (141810223): mitogen-activated protein kinase 8 interacting protein 3 [K04436]
- flna (141799883): filamin-A [K04437]
- 141791947: C-crk adapter molecule crk [K04438]
- crk (141798134): C-crk adapter molecule crk [K04438]
- crkl (141805662): C-crk adapter molecule crk [K04438]
- arrb2b (141784429): beta-arrestin [K04439]
- 141791291: beta-arrestin [K04439]
- arrb1 (141797514): beta-arrestin [K04439]
- mapk8b (141784769): mitogen-activated protein kinase 8/9/10 (c-Jun N-terminal kinase) [K04440; EC 2.7.11.24]
- mapk9 (141793069): mitogen-activated protein kinase 8/9/10 (c-Jun N-terminal kinase) [K04440; EC 2.7.11.24]
- mapk8a (141794719): mitogen-activated protein kinase 8/9/10 (c-Jun N-terminal kinase) [K04440; EC 2.7.11.24]
- mapk10 (141805197): mitogen-activated protein kinase 8/9/10 (c-Jun N-terminal kinase) [K04440; EC 2.7.11.24]
- mapk12a (141796791): p38 MAP kinase [K04441; EC 2.7.11.24]
- mapk13 (141799066): p38 MAP kinase [K04441; EC 2.7.11.24]
- 141799070: p38 MAP kinase [K04441; EC 2.7.11.24]
- mapk14a (141799353): p38 MAP kinase [K04441; EC 2.7.11.24]
- mapk11 (141810353): p38 MAP kinase [K04441; EC 2.7.11.24]
- mapk12b (141810451): p38 MAP kinase [K04441; EC 2.7.11.24]
- mapkapk5 (141790553): mitogen-activated protein kinase-activated protein kinase 5 [K04442; EC 2.7.11.1]
- mapkapk2a (141793419): mitogen-activated protein kinase-activated protein kinase 2 [K04443; EC 2.7.11.1]
- mapkapk3 (141793402): mitogen-activated protein kinase-activated protein kinase 3 [K04444; EC 2.7.11.1]
- 141798640: mitogen-activated protein kinase-activated protein kinase 3 [K04444; EC 2.7.11.1]
- 141800183: nuclear factor of activated T-cells, cytoplasmic 1 [K04446]
- nfatc1 (141802503): nuclear factor of activated T-cells, cytoplasmic 1 [K04446]
- jun (141788538): transcription factor AP-1 [K04448]
- 141804876: transcription factor AP-1 [K04448]
- june (141805947): transcription factor AP-1 [K04448]
- atf2 (141808511): cyclic AMP-dependent transcription factor ATF-2 [K04450]
- tp53 (141784378): tumor protein p53 [K04451]
- ddit3 (141789934): DNA damage-inducible transcript 3 [K04452]
- max (141801760): Max protein [K04453]
- 141807016: Max protein [K04453]
- mef2cb (141791042): MADS-box transcription enhancer factor 2C [K04454]
- mef2ca (141805257): MADS-box transcription enhancer factor 2C [K04454]
- hspb1 (141791642): (RefSeq) heat shock protein beta-1 [K04455]
- 141804983: heat shock protein beta-1-like [K04455]
- 141791569: RAC serine/threonine-protein kinase [K04456; EC 2.7.11.1]
- akt3a (141794677): RAC serine/threonine-protein kinase [K04456; EC 2.7.11.1]
- akt2 (141797618): RAC serine/threonine-protein kinase [K04456; EC 2.7.11.1]
- akt1 (141806291): RAC serine/threonine-protein kinase [K04456; EC 2.7.11.1]
- akt3b (141807132): RAC serine/threonine-protein kinase [K04456; EC 2.7.11.1]
- ppm1nb (141792135): protein phosphatase 1A [K04457; EC 3.1.3.16]
- ppm1na (141797921): protein phosphatase 1A [K04457; EC 3.1.3.16]
- ppm1aa (141806325): protein phosphatase 1A [K04457; EC 3.1.3.16]
- dusp5 (141787228): dual specificity protein phosphatase [K04459; EC 3.1.3.16, 3.1.3.48]
- dusp2 (141790419): dual specificity protein phosphatase [K04459; EC 3.1.3.16, 3.1.3.48]
- dusp7 (141790882): dual specificity protein phosphatase [K04459; EC 3.1.3.16, 3.1.3.48]
- dusp8a (141796678): dual specificity protein phosphatase [K04459; EC 3.1.3.16, 3.1.3.48]
- 141799370: dual specificity protein phosphatase [K04459; EC 3.1.3.16, 3.1.3.48]
- dusp4 (141805508): dual specificity protein phosphatase [K04459; EC 3.1.3.16, 3.1.3.48]
- 141809601: dual specificity protein phosphatase [K04459; EC 3.1.3.16, 3.1.3.48]
- dusp16 (141810868): dual specificity protein phosphatase [K04459; EC 3.1.3.16, 3.1.3.48]
- ppp5c (141797578): serine/threonine-protein phosphatase 5 [K04460; EC 3.1.3.16]
- ppm1bb (141784925): protein phosphatase 1B [K04461; EC 3.1.3.16]
- ppm1ba (141794918): protein phosphatase 1B [K04461; EC 3.1.3.16]
- mecom (141798260): [histone H3]-lysine9 N-methyltransferase (ecotropic virus integration site 1 protein) [K04462; EC 2.1.1.367]
- map2k5 (141788132): mitogen-activated protein kinase kinase 5 [K04463; EC 2.7.12.2]
- mapk7 (141785332): mitogen-activated protein kinase 7 [K04464; EC 2.7.11.24]
- 141797123: nuclear receptor subfamily 4 group A member 1 [K04465]
- nr4a1 (141799398): nuclear receptor subfamily 4 group A member 1 [K04465]
- map3k14b (141785474): mitogen-activated protein kinase kinase kinase 14 [K04466; EC 2.7.11.25]
- map3k14a (141809546): mitogen-activated protein kinase kinase kinase 14 [K04466; EC 2.7.11.25]
- 141785362: inhibitor of nuclear factor kappa-B kinase subunit alpha-like [K04467; EC 2.7.11.10]
- 141795526: inhibitor of nuclear factor kappa-B kinase subunit alpha-like isoform X1 [K04467; EC 2.7.11.10]
- nlk2 (141797669): nemo like kinase [K04468; EC 2.7.11.24]
- nlk1 (141809696): nemo like kinase [K04468; EC 2.7.11.24]
- nfkb2 (141794930): nuclear factor of kappa light polypeptide gene enhancer in B-cells 2 [K04469]
- 141790783: interleukin 1 beta [K04519]
- ins (141792005): insulin [K04526]
- insb (141793692): insulin [K04526]
- insrb (141789230): insulin receptor [K04527; EC 2.7.10.1]
- insra (141803936): insulin receptor [K04527; EC 2.7.10.1]
- tgfbr1b (141807212): TGF-beta receptor type-1 [K04674; EC 2.7.11.30]
- il1rap (141797636): interleukin 1 receptor accessory protein [K04723]
- myd88 (141807218): myeloid differentiation primary response protein MyD88 [K04729]
- irak1 (141799303): interleukin-1 receptor-associated kinase 1 [K04730; EC 2.7.11.1]
- irak4 (141796447): interleukin-1 receptor-associated kinase 4 [K04733; EC 2.7.11.1]
- rela (141811147): transcription factor p65 [K04735]
- cacna1ba (141790893): voltage-dependent calcium channel N type alpha-1B [K04849]
- cacna1bb (141805308): voltage-dependent calcium channel N type alpha-1B [K04849]
- cacna1c (141810359): voltage-dependent calcium channel L type alpha-1C [K04850]
- cacna1db (141799559): voltage-dependent calcium channel L type alpha-1D [K04851]
- cacna1da (141800772): voltage-dependent calcium channel L type alpha-1D [K04851]
- cacna1ea (141788880): voltage-dependent calcium channel R type alpha-1E [K04852]
- 141804382: voltage-dependent calcium channel R type alpha-1E [K04852]
- cacna1fa (141798843): voltage-dependent calcium channel L type alpha-1F [K04853]
- cacna1fb (141799894): voltage-dependent calcium channel L type alpha-1F [K04853]
- cacna1g (141784960): voltage-dependent calcium channel T type alpha-1G [K04854]
- cacna1ha (141809953): voltage-dependent calcium channel T type alpha-1H [K04855]
- cacna1ib (141802458): voltage-dependent calcium channel T type alpha-1I [K04856]
- cacna1ia (141809278): voltage-dependent calcium channel T type alpha-1I [K04856]
- 141796481: voltage-dependent calcium channel alpha-2/delta-1 [K04858]
- cacna2d1a (141810384): voltage-dependent calcium channel alpha-2/delta-1 [K04858]
- cacna2d2a (141790244): voltage-dependent calcium channel alpha-2/delta-2 [K04859]
- 141802091: voltage-dependent calcium channel alpha-2/delta-2 [K04859]
- cacna2d3a (141798928): voltage-dependent calcium channel alpha-2/delta-3 [K04860]
- 141801192: voltage-dependent calcium channel alpha-2/delta-3 [K04860]
- 141796118: voltage-dependent calcium channel alpha-2/delta-4 [K04861]
- cacna2d4a (141810297): voltage-dependent calcium channel alpha-2/delta-4 [K04861]
- 141784755: voltage-dependent calcium channel gamma-1 [K04866]
- cacng1b (141809717): voltage-dependent calcium channel gamma-1 [K04866]
- cacng3b (141809645): voltage-dependent calcium channel gamma-3 [K04868]
- cacng3a (141811264): voltage-dependent calcium channel gamma-3 [K04868]
- cacng6b (141801154): voltage-dependent calcium channel gamma-6 [K04871]
- 141803049: voltage-dependent calcium channel gamma-6 [K04871]
- cacng7b (141800312): voltage-dependent calcium channel gamma-7 [K04872]
- 141803048: voltage-dependent calcium channel gamma-7 [K04872]
- erbb2 (141784973): receptor tyrosine-protein kinase erbB-2 [K05083; EC 2.7.10.1]
- erbb3a (141788114): receptor tyrosine-protein kinase erbB-3 [K05084; EC 2.7.10.1]
- erbb3b (141799286): receptor tyrosine-protein kinase erbB-3 [K05084; EC 2.7.10.1]
- 141785767: receptor tyrosine-protein kinase erbB-4 [K05085; EC 2.7.10.1]
- erbb4b (141808002): receptor tyrosine-protein kinase erbB-4 [K05085; EC 2.7.10.1]
- igf1rb (141788322): insulin-like growth factor 1 receptor [K05087; EC 2.7.10.1]
- igf1ra (141796115): insulin-like growth factor 1 receptor [K05087; EC 2.7.10.1]
- 141791488: platelet-derived growth factor receptor beta [K05089; EC 2.7.10.1]
- pdgfrb (141793314): platelet-derived growth factor receptor beta [K05089; EC 2.7.10.1]
- csf1rb (141791489): macrophage colony-stimulating factor 1 receptor [K05090; EC 2.7.10.1]
- csf1ra (141793306): macrophage colony-stimulating factor 1 receptor [K05090; EC 2.7.10.1]
- kitb (141785288): proto-oncogene tyrosine-protein kinase Kit [K05091; EC 2.7.10.1]
- kita (141789097): proto-oncogene tyrosine-protein kinase Kit [K05091; EC 2.7.10.1]
- 141807532: fms-related tyrosine kinase 3 [K05092; EC 2.7.10.1]
- fgfr2 (141794710): fibroblast growth factor receptor 2 [K05093; EC 2.7.10.1]
- 141798328: fibroblast growth factor receptor 2 [K05093; EC 2.7.10.1]
- fgfr3 (141806156): fibroblast growth factor receptor 3 [K05094; EC 2.7.10.1]
- fgfr4 (141791443): fibroblast growth factor receptor 4 [K05095; EC 2.7.10.1]
- kdrl (141793392): FMS-like tyrosine kinase 1 [K05096; EC 2.7.10.1]
- flt1 (141807398): FMS-like tyrosine kinase 1 [K05096; EC 2.7.10.1]
- flt4 (141793699): FMS-like tyrosine kinase 4 [K05097; EC 2.7.10.1]
- kdr (141789235): kinase insert domain protein receptor [K05098; EC 2.7.10.1]
- met (141796696): proto-oncogene tyrosine-protein kinase Met [K05099; EC 2.7.10.1]
- epha2a (141788513): Eph receptor A2 [K05103; EC 2.7.10.1]
- epha2b (141799092): Eph receptor A2 [K05103; EC 2.7.10.1]
- ret (141795136): proto-oncogene tyrosine-protein kinase Ret [K05126; EC 2.7.10.1]
- vegfba (141793643): vascular endothelial growth factor A [K05448]
- vegfaa (141801294): vascular endothelial growth factor A [K05448]
- vegfab (141801811): vascular endothelial growth factor A [K05448]
- 141786032: vascular endothelial growth factor C/D [K05449]
- vegfd (141787897): vascular endothelial growth factor C/D [K05449]
- vegfc (141810156): vascular endothelial growth factor C/D [K05449]
- pdgfc (141793561): platelet derived growth factor C/D [K05450]
- pdgfd (141797457): platelet derived growth factor C/D [K05450]
- 141790931: glial cell derived neurotrophic factor [K05452]
- gdnfa (141805476): glial cell derived neurotrophic factor [K05452]
- igf1 (141810609): insulin-like growth factor 1 [K05459]
- hgfb (141796421): hepatocyte growth factor [K05460]
- hgfa (141810681): hepatocyte growth factor [K05460]
- kitlga (141796959): KIT ligand [K05461]
- 141810726: KIT ligand [K05461]
- efna2b (141789569): ephrin-A [K05462]
- efna5b (141790733): ephrin-A [K05462]
- efna4 (141800982): ephrin-A [K05462]
- efna3b (141801195): ephrin-A [K05462]
- efna1b (141801267): ephrin-A [K05462]
- efna3a (141803426): ephrin-A [K05462]
- efna1a (141803583): ephrin-A [K05462]
- efna5a (141805434): ephrin-A [K05462]
- efna2a (141806082): ephrin-A [K05462]
- angpt4 (141798266): angiopoietin 1 [K05465]
- angpt1 (141803032): angiopoietin 1 [K05465]
- angpt2a (141794965): angiopoietin 2 [K05466]
- angpt2b (141802509): angiopoietin 2 [K05466]
- cdc25b (141806994): M-phase inducer phosphatase 2 [K05866; EC 3.1.3.48]
- 141794749: serine/threonine-protein phosphatase 2B regulatory subunit [K06268]
- ppp3r1b (141809448): serine/threonine-protein phosphatase 2B regulatory subunit [K06268]
- ikbkb (141789891): inhibitor of nuclear factor kappa-B kinase subunit beta [K07209; EC 2.7.11.10]
- ikbkg (141799941): inhibitor of nuclear factor kappa-B kinase subunit gamma [K07210]
- kras (141796124): GTPase KRas [K07827]
- 141809809: GTPase KRas [K07827]
- rras2 (141788374): Ras-related protein R-Ras2 [K07830]
- rras (141809740): Ras-related protein R-Ras2 [K07830]
- mrasa (141808232): Ras-related protein M-Ras [K07831]
- 141810452: Ras-related protein Rap-1B [K07836]
- 141807915: Ras-related C3 botulinum toxin substrate 2 [K07860]
- rac3b (141784852): Ras-related C3 botulinum toxin substrate 3 [K07861]
- rapgef2b (141793014): Rap guanine nucleotide exchange factor 2 [K08018]
- nf1a (141798312): neurofibromin 1 [K08052]
- rasa2 (141797664): Ras GTPase-activating protein 2 [K08053]
- tgfa (141794328): transforming growth factor, alpha [K08774]
- araf (141790212): A-Raf proto-oncogene serine/threonine-protein kinase [K08845; EC 2.7.11.1]
- 141790914: epiregulin [K09784]
- rasgrf2b (141790240): Ras-specific guanine nucleotide-releasing factor 2 [K12326]
- rasgrf2a (141805633): Ras-specific guanine nucleotide-releasing factor 2 [K12326]
- 141784391: RAS guanyl-releasing protein 2 [K12361]
- rasgrp3 (141795481): RAS guanyl-releasing protein 3 [K12362]
- tgfb1a (141798389): (RefSeq) transforming growth factor, beta 1a [K13375]
- tgfb5 (141793467): transforming growth factor beta-2 [K13376]
- tgfb2 (141800780): transforming growth factor beta-2 [K13376]
- 141802447: transforming growth factor beta-3 [K13377]
- tgfb3 (141806206): transforming growth factor beta-3 [K13377]
- igf2b (141796407): insulin-like growth factor 2 [K13769]
- pla2g4ab (141789477): cytosolic phospholipase A2 [K16342; EC 3.1.1.4]
- 141809639: cytosolic phospholipase A2 gamma-like [K16342; EC 3.1.1.4]
- rps6ka4 (141791581): ribosomal protein S6 kinase alpha-4 [K16510; EC 2.7.11.1]
- 141801888: placenta growth factor [K16859]
- pgfb (141806655): placenta growth factor [K16859]
- nfatc3a (141787911): nuclear factor of activated T-cells, cytoplasmic 3 [K17333]
- 141796079: nuclear factor of activated T-cells, cytoplasmic 3 [K17333]
- pdgfba (141800743): platelet-derived growth factor subunit B [K17386]
- map3k21 (141795326): mitogen-activated protein kinase kinase kinase MLK4 [K17534; EC 2.7.11.25]
- dusp3a (141784922): dual specificity protein phosphatase 3 [K17614; EC 3.1.3.16, 3.1.3.48]
- 141809478: dual specificity protein phosphatase 3 [K17614; EC 3.1.3.16, 3.1.3.48]
- ptpn5 (141796863): tyrosine-protein phosphatase non-receptor type 5 [K18018; EC 3.1.3.48]
- 141799661: tyrosine-protein phosphatase non-receptor type 7 [K18019; EC 3.1.3.48]
- 141791559: fibroblast growth factor 1 [K18496]
- fgf1a (141793047): fibroblast growth factor 1 [K18496]
- fgf2 (141793640): fibroblast growth factor 2 [K18497]
- prkcg (141800287): classical protein kinase C gamma type [K19663; EC 2.7.11.13]
- dusp10 (141802147): dual specificity protein phosphatase 10 [K20216; EC 3.1.3.16, 3.1.3.48]
- dusp1 (141793971): dual specificity protein phosphatase 1 [K21278; EC 3.1.3.16, 3.1.3.48]
- dusp6 (141796949): dual specificity protein phosphatase 6 [K21946; EC 3.1.3.16, 3.1.3.48]
- 141796213: fibroblast growth factor 23 [K22428]
- fgf23 (141810863): fibroblast growth factor 23 [K22428]
- fgf19 (141788172): fibroblast growth factor 19 [K22603]
- 141804762: neurturin [K25414]
- artn (141788827): artemin [K25415]
- 141803769: artemin [K25415]
- 141800020: persephin [K25416]
